MapMan bin: Photosynthesis > calvin cycle > ribulose-1,5-bisphosphat carboxylase/oxygenase (RuBisCo) activity > RuBisCo assembly > assembly factor (BSD2)
Species: Panicum hallii
Database: MapMan bin assignment (PLAZA 5.0)
Identifier: 1.2.1.2.7
Parent bin: Photosynthesis > calvin cycle > ribulose-1,5-bisphosphat carboxylase/oxygenase (RuBisCo) activity > RuBisCo assembly

Genes assigned to this bin (1):
- Pahal.4G205400
